Riboflavin biosynthesis in Corallococcus aberystwythensis

Class: Cofactor biosynthesis. Proteins placed by automatic annotation (unreviewed entries).

Sub-pathway: 2-hydroxy-3-oxobutyl phosphate from D-ribulose 5-phosphate
Step 1 of 1: 3,4-dihydroxy-2-butanone-4-phosphate synthase (EC 4.1.99.12). Genes: ribB (D7W81_29060, A0A3A8PTW4)
  D-ribulose 5-phosphate = (2S)-2-hydroxy-3-oxobutyl phosphate + formate + H(+) [RHEA:18457]

Sub-pathway: 5-amino-6-(D-ribitylamino)uracil from GTP
Step 1 of 4: GTP cyclohydrolase II (EC 3.5.4.25). Genes: ribA (D7W81_11345, A0A3A8QL22)
  GTP + 4 H2O = 2,5-diamino-6-hydroxy-4-(5-phosphoribosylamino)-pyrimidine + formate + 2 phosphate + 3 H(+) [RHEA:23704]
Step 2 of 4: diaminohydroxyphosphoribosylaminopyrimidine deaminase (EC 3.5.4.26); 5-amino-6-(5-phosphoribosylamino)uracil reductase (EC 1.1.1.193). Genes: ribD (D7W81_15625, A0A3A8QNB8)
  2,5-diamino-6-hydroxy-4-(5-phosphoribosylamino)-pyrimidine + H2O + H(+) = 5-amino-6-(5-phospho-D-ribosylamino)uracil + NH4(+) [RHEA:21868]
  5-amino-6-(5-phospho-D-ribitylamino)uracil + NADP(+) = 5-amino-6-(5-phospho-D-ribosylamino)uracil + NADPH + H(+) [RHEA:17845]

Sub-pathway: riboflavin from 2-hydroxy-3-oxobutyl phosphate and 5-amino-6-(D-ribitylamino)uracil
Step 1 of 2: 6,7-dimethyl-8-ribityllumazine synthase (EC 2.5.1.78). Genes: ribH (D7W81_15635, A0A3A8QT95)
  (2S)-2-hydroxy-3-oxobutyl phosphate + 5-amino-6-(D-ribitylamino)uracil = 6,7-dimethyl-8-(1-D-ribityl)lumazine + phosphate + 2 H2O + H(+) [RHEA:26152]

Not placed at a step:
Other members. Genes: D7W81_11580 (A0A3A8QK28)
